Folate Metabolism in Porphyrobacter dokdonensis DSW 74
Subsystem of EMBL GEMs Porphyrobacter dokdonensis DSW 74, a genome-scale metabolic model of Porphyrobacter dokdonensis DSW 74. It holds 13 reactions and 10 genes.
The model file names no subsystems; reactions are grouped by the subsystem or pathway that their identifiers have in BiGG, VMH, KEGG or MetaCyc, so a group may be only a fragment of its pathway.

1. Alkaline phosphatase  Dihydroneopterin, EC 3.1.3.1
   2-Amino-4-hydroxy-6-(erythro-1,2,3-trihydroxypropyl)dihydropteridine triphosphate + 3 H2O -> Dihydroneopterin + 2 H+ + 3 Phosphate  (cytosol)
   Genes: WP_068863590.1

2. Folate reductase, EC 1.5.1.3
   Nicotinamide adenine dinucleotide phosphate - reduced + Folate -> 7,8-Dihydrofolate + Nicotinamide adenine dinucleotide phosphate  (cytosol)
   Genes: WP_068864382.1

3. Glycolaldehyde dehydrogenase, EC 1.2.1.21
   Glycolaldehyde + H2O + Nicotinamide adenine dinucleotide -> Glycolate + 2 H+ + Nicotinamide adenine dinucleotide - reduced  (cytosol)
   Genes: WP_068863379.1

4. 2-amino-4-hydroxy-6-hydroxymethyldihydropteridine diphosphokinase
   ATP + 2 Amino 4 hydroxy 6 hydroxymethyl 7 8 dihydropteridine -> AMP + H+ + 2 Amino 4 hydroxy 6 hydroxymethyl 7 8 dihydropteridine diphosphate  (cytosol)
   Genes: WP_068865039.1

5. Dihydropteroate synthase, EC 2.5.1.15
   4-Aminobenzoate + 2 Amino 4 hydroxy 6 hydroxymethyl 7 8 dihydropteridine diphosphate -> Dihydropteroate + Diphosphate  (cytosol)
   Genes: WP_068862617.1 or WP_068865039.1

6. Methylenetetrahydrofolate dehydrogenase (NADP), EC 1.5.1.5
   5,10-Methylenetetrahydrofolate + Nicotinamide adenine dinucleotide phosphate <-> 5,10-Methenyltetrahydrofolate + Nicotinamide adenine dinucleotide phosphate - reduced  (cytosol)
   Genes: WP_068863493.1

7. Methenyltetrahydrofolate cyclohydrolase, EC 3.5.4.9
   H2O + 5,10-Methenyltetrahydrofolate <-> 10-Formyltetrahydrofolate + H+  (cytosol)
   Genes: WP_068863493.1

8. Formyltetrahydrofolate deformylase, EC 3.5.1.10
   10-Formyltetrahydrofolate + H2O -> Formate + H+ + 5,6,7,8-Tetrahydrofolate  (cytosol)
   Genes: WP_068863758.1

9. Tetrahydrofolate aminomethyltransferase, EC 2.1.2.10
   H2O + 5,10-Methenyltetrahydrofolate -> 5-Formyltetrahydrofolate + H+  (cytosol)
   Genes: WP_068863228.1

10. Aminomethyltransferase, EC 2.1.2.10
   5-Formyltetrahydrofolate + H+ -> H2O + 5,10-Methenyltetrahydrofolate  (cytosol)
   Genes: WP_068863080.1

11. 5-Formyltetrahydrofolate, EC 2.1.2.5
   5-Formyltetrahydrofolate + L-Glutamate + H+ -> 5,6,7,8-Tetrahydrofolate + N-Formyl-L-glutamate  (cytosol)

12. 5,10-methylenetetrahydrofolate reductase (NADH), EC 1.5.1.20
   2 H+ + 5,10-Methylenetetrahydrofolate + Nicotinamide adenine dinucleotide - reduced -> 5-Methyltetrahydrofolate + Nicotinamide adenine dinucleotide  (cytosol)
   Genes: WP_068865529.1

13. 5,10-methylenetetrahydrofolate reductase (NADH), EC 1.5.1.20
   H+ + 5,10-Methylenetetrahydrofolate + Nicotinamide adenine dinucleotide - reduced -> 5-Methyltetrahydrofolate + Nicotinamide adenine dinucleotide  (cytosol)
   Genes: WP_068865529.1